Gluconeogenesis in Allobranchiibius huperziae

Class: Carbohydrate biosynthesis. Proteins placed by automatic annotation (unreviewed entries).

Member: phosphoenolpyruvate carboxykinase (GTP) (EC 4.1.1.32). Genes: pckG (HNR15_000281, A0A853D8M1)
  oxaloacetate + GTP = phosphoenolpyruvate + GDP + CO2 [RHEA:10388]
Member: fructose-bisphosphatase (EC 3.1.3.11). Genes: HNR15_002609 (A0A853DDJ4)
  beta-D-fructose 1,6-bisphosphate + H2O = beta-D-fructose 6-phosphate + phosphate [RHEA:11064]
Member: pyruvate, water dikinase (EC 2.7.9.2). Genes: HNR15_002688 (A0A853DNK1)
  pyruvate + ATP + H2O = phosphoenolpyruvate + AMP + phosphate + 2 H(+) [RHEA:11364]
Member: triose-phosphate isomerase (EC 5.3.1.1). Genes: HNR15_000249 (A0A853D7C2), tpiA (HNR15_001733, A0A853DJ76)
  D-glyceraldehyde 3-phosphate = dihydroxyacetone phosphate [RHEA:18585]
